One subsystem of AGORA2 Klebsiella oxytoca CAV1099, a genome-scale metabolic model of Klebsiella oxytoca CAV1099, version 2.01: 30 reactions and 19 genes.
Reactions are grouped by the subsystem they have in other AGORA2 strains.

1. 3-deoxy-D-manno-octulosonic-acid 8-phosphate synthease, reversible, EC 2.5.1.55
   D-Arabinose 5-phosphate + Water + Phosphoenolpyruvate <-> 3-Deoxy-D-manno-octulosonate 8-phosphate + hydrogenphosphate  (cytoplasm)
   Genes: Klebsiella_oxytoca_CAV1099__.RAST.CDS.6094

2. 3-deoxy-manno-octulosonate-8-phosphatase, EC 3.1.3.45
   Water + 3-Deoxy-D-manno-octulosonate 8-phosphate -> 3-Deoxy-D-manno-2-octulosonate + hydrogenphosphate  (cytoplasm)
   Genes: Klebsiella_oxytoca_CAV1099__.RAST.CDS.4081

3. 3-deoxy-manno-octulosonate cytidylyltransferase, EC 2.7.7.38
   CTP + 3-Deoxy-D-manno-2-octulosonate -> CMP-3-deoxy-D-manno-octulosonate + Diphosphate  (cytoplasm)
   Genes: Klebsiella_oxytoca_CAV1099__.RAST.CDS.1472

4. 3-deoxy-D-manno-octulosonic acid transferase, EC 2.4.99.13
   CMP-3-deoxy-D-manno-octulosonate + KDO-lipid IV(A) <-> CMP + proton + KDO(2)-lipid IV(A)  (cytoplasm)
   Genes: Klebsiella_oxytoca_CAV1099__.RAST.CDS.3677

5. Endotoxin Synthesis (lauroyl transferase), EC 2.3.1.-
   Dodecanoyl-ACP (n-C12:0ACP) + KDO(2)-lipid IV(A) -> acyl carrier protein + KDO(2)-lipid IV(A) with laurate  (cytoplasm)
   Genes: Klebsiella_oxytoca_CAV1099__.RAST.CDS.5882 or Klebsiella_oxytoca_CAV1099__.RAST.CDS.1170 or Klebsiella_oxytoca_CAV1099__.RAST.CDS.1270

6. Endotoxin Synthesis (myristoyl transferase), EC 2.3.1.-
   KDO(2)-lipid IV(A) with laurate + Myristoyl-ACP (n-C14:0ACP) -> acyl carrier protein + KDO(2)-lipid (A)  (cytoplasm)

7. heptosyltransferase I (LPS core synthesis), EC 2.4.1.-
   ADP-L-glycero-D-manno-heptose + KDO(2)-lipid (A) -> ADP + proton + heptosyl-kdo2-lipidA  (cytoplasm)
   Genes: Klebsiella_oxytoca_CAV1099__.RAST.CDS.3686

8. heptosyltransferase II (LPS core synthesis), EC 2.4.1.-
   ADP-L-glycero-D-manno-heptose + heptosyl-kdo2-lipidA -> ADP + proton + heptosyl-heptosyl-kdo2-lipidA  (cytoplasm)
   Genes: Klebsiella_oxytoca_CAV1099__.RAST.CDS.3687

9. LPS heptose kinase I (LPS core synthesis), EC 2.7.1.166
   ATP + heptosyl-heptosyl-kdo2-lipidA -> ADP + proton + phospho-heptosyl-heptosyl-kdo2-lipidA  (cytoplasm)

10. heptosyltransferase III (LPS core synthesis), EC 2.4.1.-
   ADP-L-glycero-D-manno-heptose + phospho-heptosyl-heptosyl-kdo2-lipidA -> ADP + proton + heptosyl-phospho-heptosyl-heptosyl-kdo2-lipidA  (cytoplasm)
   Genes: Klebsiella_oxytoca_CAV1099__.RAST.CDS.3681

11. LPS heptose kinase II (LPS core synthesis), EC 2.7.1.167
   ATP + heptosyl-phospho-heptosyl-heptosyl-kdo2-lipidA -> ADP + proton + phospho-heptosyl-phospho-heptosyl-heptosyl-kdo2-lipidA  (cytoplasm)

12. 3-deoxy-D-manno-octulosonic acid transferase III (LPS core biosynthesis), EC 2.4.99.12
   CMP-3-deoxy-D-manno-octulosonate + phospho-heptosyl-phospho-heptosyl-heptosyl-kdo2-lipidA -> CMP + proton + kdo-phospho-heptosyl-phospho-heptosyl-heptosyl-kdo2-lipidA  (cytoplasm)
   Genes: Klebsiella_oxytoca_CAV1099__.RAST.CDS.3685

13. rhamnosyltransferase I (LPS core biosynthesis), EC 2.4.1.-
   dTDP-L-rhamnose + kdo-phospho-heptosyl-phospho-heptosyl-heptosyl-kdo2-lipidA -> dTDP + proton + inner core oligosaccharide lipid A (E coli)  (cytoplasm)

14. glucosyltransferase I (LPS core synthesis), EC 2.4.1.-
   inner core oligosaccharide lipid A (E coli) + UDPglucose -> glucosyl-inner core oligosaccharide lipid A + proton + UDP  (cytoplasm)
   Genes: Klebsiella_oxytoca_CAV1099__.RAST.CDS.3680

15. galactosyltransferase I (LPS core synthesis), EC 2.4.1.-
   glucosyl-inner core oligosaccharide lipid A + UDPglucose -> galactosyl-glucosyl-inner core oligosaccharide lipid A + proton + UDP  (cytoplasm)

16. glucosyltransferase II (LPS core synthesis), EC 2.4.1.-
   galactosyl-glucosyl-inner core oligosaccharide lipid A + UDPglucose -> glucosyl-galactosyl-glucosyl-inner core oligosaccharide lipid A + proton + UDP  (cytoplasm)

17. glucosyltransferase III (LPS core synthesis), EC 2.4.1.-
   glucosyl-galactosyl-glucosyl-inner core oligosaccharide lipid A + UDPglucose -> glucosyl-glucosyl-galactosyl-glucosyl-inner core oligosaccharide lipid A + proton + UDP  (cytoplasm)

18. heptosyltransferase IV (LPS core synthesis), EC 2.4.1.56
   ADP-L-glycero-D-manno-heptose + glucosyl-glucosyl-galactosyl-glucosyl-inner core oligosaccharide lipid A -> ADP + core oligosaccharide lipid A + proton  (cytoplasm)

19. 3-deoxy-D-manno-octulosonic acid transferase, EC 2.4.99.12
   CMP-3-deoxy-D-manno-octulosonate + 2,3,23-Tetrakis(beta-hydroxymyristoyl)-D-glucosaminyl-1,6-beta-D-glucosamine 1,4-bisphosphate -> CMP + proton + KDO-lipid IV(A)  (cytoplasm)
   Genes: Klebsiella_oxytoca_CAV1099__.RAST.CDS.3677

20. sedoheptulose 7-phosphate isomerase (reversible), EC 5.3.1.-
   Sedoheptulose 7-phosphate <-> D-Glycero-D-manno-heptose 7-phosphate  (cytoplasm)

21. D-glycero-D-manno-heptose 7-phosphate kinase, EC 2.7.1.167, 2.7.7.70
   ATP + D-Glycero-D-manno-heptose 7-phosphate -> ADP + D-Glycero-D-manno-heptose 1,7-bisphosphate + proton  (cytoplasm)

22. D-glycero-D-manno-heptose 1,7-bisphosphate phosphatase, EC 3.1.3.82, 3.1.3.83
   D-Glycero-D-manno-heptose 1,7-bisphosphate + Water -> D-Glycero-D-manno-heptose 1-phosphate + hydrogenphosphate  (cytoplasm)
   Genes: Klebsiella_oxytoca_CAV1099__.RAST.CDS.2448

23. D-glycero-D-manno-hepose 1-phosphate adenyltransferase, EC 2.7.1.167, 2.7.7.70
   ATP + D-Glycero-D-manno-heptose 1-phosphate + proton -> ADP-D-glycero-D-manno-heptose + Diphosphate  (cytoplasm)

24. ADP-D-glycero-D-manno-heptose epimerase, EC 5.1.3.20
   ADP-D-glycero-D-manno-heptose -> ADP-L-glycero-D-manno-heptose  (cytoplasm)
   Genes: Klebsiella_oxytoca_CAV1099__.RAST.CDS.3688

25. dTDP-4-dehydrorhamnose reductase, reversible, EC 1.1.1.133
   dTDP-4-dehydro-6-deoxy-L-mannose(2-) + proton + Nicotinamide adenine dinucleotide phosphate - reduced <-> dTDP-L-rhamnose + Nicotinamide adenine dinucleotide phosphate  (cytoplasm)

26. UDP-3-O-acetylglucosamine deacetylase, EC 3.5.1.108
   Water + UDP-3-O-(3-hydroxytetradecanoyl)-N-acetylglucosamine -> Acetate + UDP-3-O-(3-hydroxytetradecanoyl)-D-glucosamine  (cytoplasm)
   Genes: Klebsiella_oxytoca_CAV1099__.RAST.CDS.2577

27. UDP-3-O-(3-hydroxymyristoyl)glucosamine acyltransferase, EC 2.3.1.191
   (R)-3-Hydroxytetradecanoyl-[acyl-carrier protein] + UDP-3-O-(3-hydroxytetradecanoyl)-D-glucosamine -> acyl carrier protein + proton + UDP-2,3-bis(3-hydroxytetradecanoyl)glucosamine  (cytoplasm)
   Genes: Klebsiella_oxytoca_CAV1099__.RAST.CDS.2471

28. Lipid A disaccaride synthase, EC 2.4.1.182
   2,3-Bis(3-hydroxytetradecanoyl)-beta-D-glucosaminyl 1-phosphate + UDP-2,3-bis(3-hydroxytetradecanoyl)glucosamine -> proton + Lipid A Disaccharide + UDP  (cytoplasm)
   Genes: Klebsiella_oxytoca_CAV1099__.RAST.CDS.2468

29. Tetraacyldisaccharide 4kinase, EC 2.7.1.130
   ATP + Lipid A Disaccharide -> ADP + proton + 2,3,23-Tetrakis(beta-hydroxymyristoyl)-D-glucosaminyl-1,6-beta-D-glucosamine 1,4-bisphosphate  (cytoplasm)
   Genes: Klebsiella_oxytoca_CAV1099__.RAST.CDS.1475

30. UDP-sugar hydrolase, EC 3.6.1.45
   Water + UDP-2,3-bis(3-hydroxytetradecanoyl)glucosamine -> 2 proton + 2,3-Bis(3-hydroxytetradecanoyl)-beta-D-glucosaminyl 1-phosphate + UMP  (cytoplasm)
   Genes: Klebsiella_oxytoca_CAV1099__.RAST.CDS.2085

Subsystem: Lipopolysaccharide biosynthesis